Araha.9281s0002 targets
Arabidopsis halleri, PlantRegMap

Method: promoter scan with the factor's binding motif, no further support

Genes with the motif in their promoter (160):
Araha.11756s0420, Araha.4507s0004, Araha.7900s0019, Araha.2792s0003, Araha.0118s0010, Araha.2490s0005, Araha.24677s0003, Araha.62337s0001, Araha.15905s0001, Araha.2866s0001, Araha.14899s0002, Araha.7743s0013, Araha.1089s0013, Araha.20629s0001, Araha.6074s0007, Araha.4353s0014, Araha.2490s0025, Araha.13178s0007, Araha.11237s0005, Araha.4834s0005, Araha.29341s0001, Araha.20936s0002, Araha.21010s0012, Araha.7513s0019, Araha.40035s0002,
Araha.22999s0007, Araha.7999s0002, Araha.1421s0011, Araha.6502s0002, Araha.23810s0009, Araha.10772s0007, Araha.15540s0001, Araha.3199s0024, Araha.16829s0003, Araha.1089s0007, Araha.9006s0001, Araha.2541s0013, Araha.1578s0022, Araha.8689s0010, Araha.5946s0004, Araha.22000s0005, Araha.10656s0016, Araha.28500s0003, Araha.2521s0002, Araha.1612s0002, Araha.54323s0001, Araha.17879s0004, Araha.33392s0002, Araha.49879s0009, Araha.11209s0005,
Araha.3202s0013, Araha.1612s0003, Araha.4056s0008, Araha.15990s0008, Araha.34834s0001, Araha.7389s0007, Araha.12985s0004, Araha.12231s0005, Araha.3323s0009, Araha.9293s0006, Araha.36951s0001, Araha.4881s0013, Araha.4092s0006, Araha.2166s0001, Araha.9712s0002, Araha.10772s0008, Araha.7900s0016, Araha.10230s0003, Araha.6424s0005, Araha.1197s0004, Araha.1252s0009, Araha.2479s0002, Araha.10079s0010, Araha.2177s0007, Araha.4353s0017,
Araha.33702s0007, Araha.29413s0008, Araha.10347s0005, Araha.2044s0002, Araha.11097s0004, Araha.0098s0007, Araha.4531s0011, Araha.11551s0017, Araha.37903s0001, Araha.3287s0010, Araha.0098s0006, Araha.11724s0001, Araha.21506s0001, Araha.54571s0003, Araha.11523s0003, Araha.1412s0009, Araha.12375s0001, Araha.21886s0001, Araha.27348s0004, Araha.45182s0003, Araha.29465s0003, Araha.5498s0022, Araha.4474s0006, Araha.17406s0003, Araha.2130s0004,
Araha.15175s0002, Araha.68196s0002, Araha.34230s0006, Araha.0138s0004, Araha.4200s0010, Araha.9536s0010, Araha.10347s0004, Araha.2541s0012, Araha.1971s0010, Araha.33222s0004, Araha.18004s0006, Araha.6365s0016, Araha.5785s0005, Araha.18004s0007, Araha.16481s0001, Araha.58074s0005, Araha.16261s0009, Araha.5421s0010, Araha.46223s0001, Araha.38709s0001, Araha.4104s0001, Araha.11756s0145, Araha.9293s0005, Araha.16901s0006, Araha.15996s0003,
Araha.65587s0001, Araha.24172s0002, Araha.38650s0008, Araha.33222s0005, Araha.1089s0014, Araha.7050s0004, Araha.3515s0005, Araha.1089s0002, Araha.36143s0002, Araha.6040s0004, Araha.0374s0003, Araha.8148s0006, Araha.25537s0001, Araha.72494s0001, Araha.15521s0009, Araha.10186s0004, Araha.5365s0004, Araha.10789s0007, Araha.3681s0001, Araha.3152s0009, Araha.2615s0002, Araha.27116s0001, Araha.18060s0001, Araha.62337s0002, Araha.41074s0001,
Araha.35465s0006, Araha.18756s0005, Araha.9925s0005, Araha.20565s0004, Araha.5856s0011, Araha.44567s0001, Araha.16057s0002, Araha.23752s0005, Araha.9712s0003, Araha.5909s0003
